Pathway: One carbon pool by folate - Bacillus cytotoxicus
KEGG pathway bcy00670
Organism: Bacillus cytotoxicus (Prokaryotes > Bacteria > Bacilli > Bacillus)
Projected from a reference pathway through KEGG orthologs, so not all of it need apply to this organism.
Class: Metabolism > Metabolism of cofactors and vitamins

C1-unit interconversion, prokaryotes (module M00140, complete in this genome)
1) Tetrahydrofolate <=> 5,10-Methylenetetrahydrofolate. 5,10-Methylenetetrahydrofolate + Glycine + H2O <=> Tetrahydrofolate + L-Serine (R00945, EC 2.1.2.1). Catalysed by glycine hydroxymethyltransferase: Bcer98_3835.
2) 5,10-Methylenetetrahydrofolate <=> 5,10-Methenyltetrahydrofolate. 5,10-Methylenetetrahydrofolate + NADP+ <=> 5,10-Methenyltetrahydrofolate + NADPH (R01220, EC 1.5.1.5). Catalysed by methylenetetrahydrofolate dehydrogenase (NADP+) / methenyltetrahydrofolate cyclohydrolase: Bcer98_2874.
3) 5,10-Methenyltetrahydrofolate <=> 10-Formyltetrahydrofolate. 5,10-Methenyltetrahydrofolate + H2O <=> 10-Formyltetrahydrofolate + H+ (R01655, EC 3.5.4.9). Catalysed by methylenetetrahydrofolate dehydrogenase (NADP+) / methenyltetrahydrofolate cyclohydrolase: Bcer98_2874.
4) 10-Formyltetrahydrofolate <=> Tetrahydrofolate. Tetrahydrofolate + Formate + ATP <=> ADP + Orthophosphate + 10-Formyltetrahydrofolate (R00943, EC 6.3.4.3). Catalysed by formate--tetrahydrofolate ligase: Bcer98_1593.

Betaine biosynthesis, choline => betaine (module M00555, complete in this genome)
1) Choline => Betaine aldehyde. Choline + NAD+ <=> Betaine aldehyde + NADH + H+ (R08557, EC 1.1.1.1). Catalysed by choline dehydrogenase: Bcer98_1477. Alternatively: Choline + NADP+ <=> Betaine aldehyde + NADPH + H+ (R08558, EC 1.1.1.1). Catalysed by choline dehydrogenase: Bcer98_1477.
2) Betaine aldehyde => Betaine. Betaine aldehyde + NAD+ + H2O <=> Betaine + NADH + 2 H+ (R02565, EC 1.2.1.8). Catalysed by betaine-aldehyde dehydrogenase: Bcer98_1476. Alternatively: Betaine aldehyde + NADP+ + H2O <=> Betaine + NADPH + 2 H+ (R02566, EC 1.2.1.8). Catalysed by betaine-aldehyde dehydrogenase: Bcer98_1476.

Further reactions
L-Cystathionine => L-Cysteine. L-Cystathionine + H2O <=> L-Cysteine + Ammonia + 2-Oxobutanoate (R01001, EC 4.4.1.1). Catalysed by cystathionine gamma-lyase / homocysteine desulfhydrase: Bcer98_3084.
L-Methionine => S-Adenosyl-L-methionine. Orthophosphate + Diphosphate + S-Adenosyl-L-methionine <=> ATP + L-Methionine + H2O (R00177, EC 2.5.1.6). Catalysed by S-adenosylmethionine synthetase: Bcer98_3437.
5-Methyltetrahydrofolate <=> Tetrahydrofolate. 5-Methyltetrahydrofolate + L-Homocysteine <=> Tetrahydrofolate + L-Methionine (R00946, EC 2.1.1.13). Catalysed by 5-methyltetrahydrofolate--homocysteine methyltransferase: Bcer98_2983; methionine synthase / methylenetetrahydrofolate reductase (NADH): Bcer98_2984.
Tetrahydrofolate <=> 5,10-Methylenetetrahydrofolate. [Protein]-S8-aminomethyldihydrolipoyllysine + Tetrahydrofolate <=> Dihydrolipoylprotein + 5,10-Methylenetetrahydrofolate + Ammonia (R04125, EC 2.1.2.10). Catalysed by glycine cleavage system T protein (aminomethyltransferase): Bcer98_2915.
5,10-Methylenetetrahydrofolate <=> Dihydrofolate. dUMP + 5,10-Methylenetetrahydrofolate <=> Dihydrofolate + dTMP (R02101, EC 2.1.1.45). Catalysed by thymidylate synthase: Bcer98_1639.
Dihydrofolate <=> Tetrahydrofolate. Tetrahydrofolate + NAD+ <=> Dihydrofolate + NADH + H+ (R00936, EC 1.5.1.3). Catalysed by dihydrofolate reductase: Bcer98_1640.
Dihydrofolate <=> Tetrahydrofolate. Tetrahydrofolate + NADP+ <=> Dihydrofolate + NADPH + H+ (R00939, EC 1.5.1.3). Catalysed by dihydrofolate reductase: Bcer98_1640.
5,10-Methylenetetrahydrofolate => 5-Methyltetrahydrofolate. 5-Methyltetrahydrofolate + NAD+ <=> 5,10-Methylenetetrahydrofolate + NADH + H+ (R07168, EC 1.5.1.54). Catalysed by methionine synthase / methylenetetrahydrofolate reductase (NADH): Bcer98_2984.
5,10-Methenyltetrahydrofolate => Folinic acid. Folinic acid <=> 5,10-Methenyltetrahydrofolate + H2O (R02300, EC 2.1.2.10). Catalysed by glycine cleavage system T protein (aminomethyltransferase): Bcer98_2915.
Folinic acid => 5,10-Methenyltetrahydrofolate. ATP + Folinic acid + H+ <=> ADP + Orthophosphate + 5,10-Methenyltetrahydrofolate (R02301, EC 6.3.3.2). Catalysed by 5-formyltetrahydrofolate cyclo-ligase: Bcer98_2993.
5,10-Methenyltetrahydrofolate => Tetrahydrofolate. 5'-Phosphoribosylglycinamide + 5,10-Methenyltetrahydrofolate + H2O <=> 5'-Phosphoribosyl-N-formylglycinamide + Tetrahydrofolate (R04326, EC 2.1.2.2). Catalysed by phosphoribosylglycinamide formyltransferase 1: Bcer98_0276.
10-Formyltetrahydrofolate <=> Tetrahydrofolate. 10-Formyltetrahydrofolate + 5'-Phosphoribosylglycinamide <=> Tetrahydrofolate + 5'-Phosphoribosyl-N-formylglycinamide (R04325, EC 2.1.2.2). Catalysed by phosphoribosylglycinamide formyltransferase 1: Bcer98_0276.
10-Formyltetrahydrofolate <=> Tetrahydrofolate. 10-Formyltetrahydrofolate + 1-(5'-Phosphoribosyl)-5-amino-4-imidazolecarboxamide <=> Tetrahydrofolate + 1-(5'-Phosphoribosyl)-5-formamido-4-imidazolecarboxamide (R04560, EC 2.1.2.3). Catalysed by phosphoribosylaminoimidazolecarboxamide formyltransferase / IMP cyclohydrolase: Bcer98_0277.
Folate => Tetrahydrofolate. Tetrahydrofolate + 2 NAD+ <=> Folate + 2 NADH + 2 H+ (R00937, EC 1.5.1.3). Catalysed by dihydrofolate reductase: Bcer98_1640.
Folate => Tetrahydrofolate. Tetrahydrofolate + 2 NADP+ <=> Folate + 2 NADPH + 2 H+ (R00940, EC 1.5.1.3). Catalysed by dihydrofolate reductase: Bcer98_1640.
Folate <=> Dihydrofolate. Dihydrofolate + NAD+ <=> Folate + NADH + H+ (R02235, EC 1.5.1.3). Catalysed by dihydrofolate reductase: Bcer98_1640.
Folate <=> Dihydrofolate. Dihydrofolate + NADP+ <=> Folate + NADPH + H+ (R02236, EC 1.5.1.3). Catalysed by dihydrofolate reductase: Bcer98_1640.

Other genes on the map
Bcer98_2914: Glycine dehydrogenase (decarboxylating) [K00282; EC 1.4.4.2]
Bcer98_2913: Glycine dehydrogenase (decarboxylating) [K00283; EC 1.4.4.2]
Bcer98_2671: dihydrolipoamide dehydrogenase [K00382; EC 1.8.1.4]
Bcer98_2857: dihydrolipoamide dehydrogenase [K00382; EC 1.8.1.4]
Bcer98_3586: glycine cleavage system H protein [K02437]

Modules complete in this genome
Tetrahydrofolate biosynthesis, GTP => THF (M00126)
C1-unit interconversion, prokaryotes (M00140)
Betaine biosynthesis, choline => betaine (M00555)
Glycine cleavage system (M00621)
